Glycine and Serine Metabolism in Geodermatophilus nigrescens DSM 45408
Subsystem of EMBL GEMs Geodermatophilus nigrescens DSM 45408, a genome-scale metabolic model of Geodermatophilus nigrescens DSM 45408. It holds 9 reactions and 11 genes.
The model file names no subsystems; reactions are grouped by the subsystem or pathway that their identifiers have in BiGG, VMH, KEGG or MetaCyc, so a group may be only a fragment of its pathway.

reaction | equation | compartment | EC | gene rule | PMID
DSERDHr: D-serine dehydrogenase | NADP+ + D-Serine ⇌ 2-Aminomalonate semialdehyde + H+ + NADPH | cytosol | - | WP_073421242.1 | -
LSERDHr: L-serine dehydrogenase | NADP+ + L-Serine ⇌ 2-Aminomalonate semialdehyde + H+ + NADPH | cytosol | 1.1.1.276 | WP_073421242.1 | -
GLYCK2: Glycerate kinase | ATP + (R)-Glycerate → D-Glycerate 2-phosphate + ADP + H+ | cytosol | 2.7.1.31 | WP_073419752.1 | -
PGCD: Phosphoglycerate dehydrogenase | 3-Phospho-D-glycerate + NAD+ → 3-Phosphohydroxypyruvate + H+ + NADH | cytosol | 1.1.1.95 | WP_073419983.1 or WP_073421769.1 | -
PSERT: Phosphoserine transaminase | 3-Phosphohydroxypyruvate + L-Glutamate → 2-Oxoglutarate + O-Phospho-L-serine | cytosol | 2.6.1.52 | WP_073418476.1 | -
PSP_L: Phosphoserine phosphatase (L-serine) | H2O + O-Phospho-L-serine → Phosphate + L-Serine | cytosol | 3.1.3.3 | WP_073419582.1 or WP_083628750.1 | -
GHMT2r: Glycine hydroxymethyltransferase, reversible | L-Serine + 5,6,7,8-Tetrahydrofolate ⇌ Glycine + H2O + 5,10-Methylenetetrahydrofolate | cytosol | 2.1.2.1 | WP_073422478.1 | -
SERD_L: L-serine deaminase | L-Serine → Ammonium + Pyruvate | cytosol | 4.3.1.19 | WP_073419525.1 | -
THRD: L-threonine dehydrogenase | NAD+ + L-Threonine → L-2-Amino-3-oxobutanoate + H+ + NADH | cytosol | 1.1.1.103 | WP_073419962.1 or WP_073420688.1 | -